Organism: Flavobacterium flevense. Proteins placed by automatic annotation (unreviewed entries).

Sub-pathway: (S)-tetrahydrodipicolinate from L-aspartate
Step 1 of 4: aspartate kinase (EC 2.7.2.4). Genes: lysC (FFL01_29270, A0A4Y4AYY2)
  L-aspartate + ATP = 4-phospho-L-aspartate + ADP [RHEA:23776]
Step 1 of 4: aspartate kinase (EC 2.7.2.4); homoserine dehydrogenase (EC 1.1.1.3). Genes: FFL01_00200 (A0A4Y4AQG2)
  L-aspartate + ATP = 4-phospho-L-aspartate + ADP [RHEA:23776]
  L-homoserine + NAD(+) = L-aspartate 4-semialdehyde + NADH + H(+) [RHEA:15757]
  L-homoserine + NADP(+) = L-aspartate 4-semialdehyde + NADPH + H(+) [RHEA:15761]
Step 1 of 4: aspartate kinase (EC 2.7.2.4); homoserine dehydrogenase (EC 1.1.1.3). Genes: thrA (FFL01_06020, A0A4Y4AX95)
  L-aspartate + ATP = 4-phospho-L-aspartate + ADP [RHEA:23776]
  L-homoserine + NADP(+) = L-aspartate 4-semialdehyde + NADPH + H(+) [RHEA:15761]
  L-homoserine + NAD(+) = L-aspartate 4-semialdehyde + NADH + H(+) [RHEA:15757]
Step 2 of 4: aspartate-semialdehyde dehydrogenase (EC 1.2.1.11). Genes: asd (FFL01_29580, A0A4Y4B1F8)
  L-aspartate 4-semialdehyde + phosphate + NADP(+) = 4-phospho-L-aspartate + NADPH + H(+) [RHEA:24284]
Step 3 of 4: 4-hydroxy-tetrahydrodipicolinate synthase (EC 4.3.3.7). Genes: dapA_2 (FFL01_24440, A0A4Y4AXB1)
  L-aspartate 4-semialdehyde + pyruvate = (2S,4S)-4-hydroxy-2,3,4,5-tetrahydrodipicolinate + H2O + H(+) [RHEA:34171]
Step 4 of 4: 4-hydroxy-tetrahydrodipicolinate reductase (EC 1.17.1.8). Genes: dapB (FFL01_12710, A0A4Y4AX68)
  (S)-2,3,4,5-tetrahydrodipicolinate + NADP(+) + H2O = (2S,4S)-4-hydroxy-2,3,4,5-tetrahydrodipicolinate + NADPH + H(+) [RHEA:35331]
  (S)-2,3,4,5-tetrahydrodipicolinate + NAD(+) + H2O = (2S,4S)-4-hydroxy-2,3,4,5-tetrahydrodipicolinate + NADH + H(+) [RHEA:35323]

Sub-pathway: DL-2,6-diaminopimelate from LL-2,6-diaminopimelate
Step 1 of 1: diaminopimelate epimerase (EC 5.1.1.7). Genes: dapF (FFL01_28530, A0A4Y4B323)
  (2S,6S)-2,6-diaminopimelate = meso-2,6-diaminopimelate [RHEA:15393]

Sub-pathway: L-lysine from DL-2,6-diaminopimelate
Step 1 of 1: diaminopimelate decarboxylase (EC 4.1.1.20). Genes: lysA (FFL01_08770, A0A4Y4ASW7)
  meso-2,6-diaminopimelate + H(+) = L-lysine + CO2 [RHEA:15101]

Pathway: L-lysine biosynthesis via DAP pathway (amino-acid biosynthesis) in Flavobacterium flevense.
